Organism: Zavarzinia aquatilis. Proteins placed by automatic annotation (unreviewed entries).

Sub-pathway: acetyl-CoA from acetate
Step 1 of 2: acetate kinase (EC 2.7.2.1). Genes: ackA (DKG74_00705, A0A317EF30)
  acetate + ATP = acetyl phosphate + ADP [RHEA:11352]

Pathway: acetyl-CoA biosynthesis (metabolic intermediate biosynthesis) in Zavarzinia aquatilis.
